Organism: Haloflavibacter putidus. Proteins placed by automatic annotation (unreviewed entries).

Sub-pathway: 3-deoxy-D-manno-octulosonate from D-ribulose 5-phosphate
Step 2 of 3: 3-deoxy-8-phosphooctulonate synthase (EC 2.5.1.55). Genes: FKR84_07490 (A0A507ZMP3)
  D-arabinose 5-phosphate + phosphoenolpyruvate + H2O = 3-deoxy-alpha-D-manno-2-octulosonate-8-phosphate + phosphate [RHEA:14053]

Pathway: 3-deoxy-D-manno-octulosonate biosynthesis (carbohydrate biosynthesis) in Haloflavibacter putidus.
